# Phosphatidylinositol signaling system - Sclerotinia sclerotiorum
KEGG pathway ssl04070
Organism: Sclerotinia sclerotiorum (Eukaryotes > Fungi > Ascomycetes > Leotiomycetes)
Derived from the reference map by orthology, which does not show that the pathway is active here.
Class: Environmental Information Processing > Signal transduction

[Reactions]
* 1D-myo-Inositol 3-phosphate => myo-Inositol. 1D-myo-Inositol 3-phosphate + H2O <=> myo-Inositol + Orthophosphate (R01187, EC 3.1.3.25). Catalysed by myo-inositol-1(or 4)-monophosphatase: SS1G_09189, SS1G_09372.
* myo-Inositol + CDP-diacylglycerol => 1-Phosphatidyl-D-myo-inositol. CDP-diacylglycerol + myo-Inositol <=> CMP + 1-Phosphatidyl-D-myo-inositol (R01802, EC 2.7.8.11). Catalysed by CDP-diacylglycerol--inositol 3-phosphatidyltransferase: SS1G_05963.
* 1-Phosphatidyl-D-myo-inositol => 1,2-Diacyl-sn-glycerol + Inositol 1-phosphate. 1-Phosphatidyl-D-myo-inositol + H2O <=> Inositol 1-phosphate + 1,2-Diacyl-sn-glycerol (R03332, EC 3.1.4.11). Catalysed by phosphatidylinositol phospholipase C, delta: SS1G_03548, SS1G_05754.
* Inositol 1-phosphate => myo-Inositol. Inositol 1-phosphate + H2O <=> myo-Inositol + Orthophosphate (R01185, EC 3.1.3.25). Catalysed by myo-inositol-1(or 4)-monophosphatase: SS1G_09189, SS1G_09372.
* Phosphatidate => CDP-diacylglycerol. CTP + Phosphatidate <=> Diphosphate + CDP-diacylglycerol (R01799, EC 2.7.7.41). Catalysed by phosphatidate cytidylyltransferase: SS1G_08431.
* 1-Phosphatidyl-D-myo-inositol => 1-Phosphatidyl-1D-myo-inositol 4-phosphate. ATP + 1-Phosphatidyl-D-myo-inositol <=> ADP + 1-Phosphatidyl-1D-myo-inositol 4-phosphate (R03361, EC 2.7.1.67). Catalysed by phosphatidylinositol 4-kinase A: SS1G_12900; phosphatidylinositol 4-kinase type 2: SS1G_01338; phosphatidylinositol 4-kinase B: SS1G_09711.
* 1-Phosphatidyl-D-myo-inositol 4,5-bisphosphate => D-myo-Inositol 1,4,5-trisphosphate + 1,2-Diacyl-sn-glycerol. 1-Phosphatidyl-D-myo-inositol 4,5-bisphosphate + H2O <=> D-myo-Inositol 1,4,5-trisphosphate + 1,2-Diacyl-sn-glycerol (R03435, EC 3.1.4.11). Catalysed by phosphatidylinositol phospholipase C, delta: SS1G_03548, SS1G_05754.
* myo-Inositol 4-phosphate => myo-Inositol. myo-Inositol 4-phosphate + H2O <=> myo-Inositol + Orthophosphate (R01186, EC 3.1.3.25). Catalysed by myo-inositol-1(or 4)-monophosphatase: SS1G_09189, SS1G_09372.
* 1D-myo-Inositol 1,3,4,5,6-pentakisphosphate => Phytic acid. Phytic acid + ADP <=> 1D-myo-Inositol 1,3,4,5,6-pentakisphosphate + ATP (R05202, EC 2.7.1.158). Catalysed by inositol-pentakisphosphate 2-kinase: SS1G_09665.
* Phytic acid => 1-Diphosinositol pentakisphosphate. ATP + Phytic acid <=> ADP + 1-Diphosinositol pentakisphosphate (R05799, EC 2.7.4.24). Catalysed by inositol-hexakisphosphate/diphosphoinositol-pentakisphosphate 1-kinase: SS1G_09389.
* 1-Diphosinositol pentakisphosphate => 1D-myo-Inositol 1,5-bis(diphosphate) 2,3,4,6-tetrakisphosphate. ATP + 1-Diphosinositol pentakisphosphate <=> ADP + 1D-myo-Inositol 1,5-bis(diphosphate) 2,3,4,6-tetrakisphosphate (R10548, EC 2.7.4.21). Catalysed by inositol-hexakisphosphate 5-kinase: SS1G_02469.
* Phytic acid => 5-PP-InsP5. ATP + Phytic acid <=> ADP + 5-PP-InsP5 (R09087, EC 2.7.4.21). Catalysed by inositol-hexakisphosphate 5-kinase: SS1G_02469.
* 5-PP-InsP5 => 1D-myo-Inositol 1,5-bis(diphosphate) 2,3,4,6-tetrakisphosphate. ATP + 5-PP-InsP5 <=> ADP + 1D-myo-Inositol 1,5-bis(diphosphate) 2,3,4,6-tetrakisphosphate (R08964, EC 2.7.4.24). Catalysed by inositol-hexakisphosphate/diphosphoinositol-pentakisphosphate 1-kinase: SS1G_09389.
* 1-Phosphatidyl-D-myo-inositol 4,5-bisphosphate => 1-Phosphatidyl-1D-myo-inositol 4-phosphate. 1-Phosphatidyl-D-myo-inositol 4,5-bisphosphate + H2O <=> 1-Phosphatidyl-1D-myo-inositol 4-phosphate + Orthophosphate (R04404, EC 3.1.3.36). Catalysed by inositol polyphosphate 5-phosphatase INPP5B/F: SS1G_07024; synaptojanin: SS1G_04487.
* 1-Phosphatidyl-D-myo-inositol => 1-Phosphatidyl-1D-myo-inositol 3-phosphate. ATP + 1-Phosphatidyl-D-myo-inositol <=> ADP + 1-Phosphatidyl-1D-myo-inositol 3-phosphate (R03362, EC 2.7.1.137). Catalysed by phosphatidylinositol 3-kinase: SS1G_11324.
* 1-Phosphatidyl-1D-myo-inositol 3-phosphate => 1-Phosphatidyl-1D-myo-inositol 3,5-bisphosphate. ATP + 1-Phosphatidyl-1D-myo-inositol 3-phosphate <=> ADP + 1-Phosphatidyl-1D-myo-inositol 3,5-bisphosphate (R05802, EC 2.7.1.150). Catalysed by 1-phosphatidylinositol-3-phosphate 5-kinase: SS1G_02532.
* 1-Phosphatidyl-1D-myo-inositol 3,5-bisphosphate => 1-Phosphatidyl-1D-myo-inositol 5-phosphate. 1-Phosphatidyl-1D-myo-inositol 3,5-bisphosphate + H2O <=> 1-Phosphatidyl-1D-myo-inositol 5-phosphate + Orthophosphate (R10928, EC 3.1.3.95). Catalysed by myotubularin-related protein 6/7/8: SS1G_07121.
* Phosphatidylinositol-3,4,5-trisphosphate => 1-Phosphatidyl-1D-myo-inositol 3,4-bisphosphate. Phosphatidylinositol-3,4,5-trisphosphate + H2O <=> 1-Phosphatidyl-1D-myo-inositol 3,4-bisphosphate + Orthophosphate (R09827, EC 3.1.3.36). Catalysed by inositol polyphosphate 5-phosphatase INPP5B/F: SS1G_07024; synaptojanin: SS1G_04487.
* 1-Phosphatidyl-1D-myo-inositol 4-phosphate => 1,2-Diacyl-sn-glycerol + 1D-myo-Inositol 1,4-bisphosphate. 1-Phosphatidyl-1D-myo-inositol 4-phosphate + H2O <=> 1D-myo-Inositol 1,4-bisphosphate + 1,2-Diacyl-sn-glycerol (R10952, EC 3.1.4.11). Catalysed by phosphatidylinositol phospholipase C, delta: SS1G_03548, SS1G_05754.
* 1-Phosphatidyl-1D-myo-inositol 4-phosphate => 1-Phosphatidyl-D-myo-inositol. 1-Phosphatidyl-1D-myo-inositol 4-phosphate + H2O <=> 1-Phosphatidyl-D-myo-inositol + Orthophosphate (R11680, EC 3.1.3.-). Catalysed by phosphatidylinositol 4-phosphatase: SS1G_13148.
* 1-Phosphatidyl-D-myo-inositol => 1-Phosphatidyl-1D-myo-inositol 5-phosphate. ATP + 1-Phosphatidyl-D-myo-inositol <=> ADP + 1-Phosphatidyl-1D-myo-inositol 5-phosphate (R10951, EC 2.7.1.150). Catalysed by 1-phosphatidylinositol-3-phosphate 5-kinase: SS1G_02532.

[Other genes on the map]
* SS1G_14026: hypothetical protein [K02677; EC 2.7.11.13]
